5-phospho-alpha-D-ribose 1-diphosphate biosynthesis in Romboutsia lituseburensis DSM 797

Class: Metabolic intermediate biosynthesis. Proteins placed by automatic annotation (unreviewed entries).

Sub-pathway: 5-phospho-alpha-D-ribose 1-diphosphate from D-ribose 5-phosphate (route I)
Step 1 of 1: ribose-phosphate diphosphokinase (EC 2.7.6.1). Genes: prs (SAMN04515677_11329, A0A1G9TP10)
  D-ribose 5-phosphate + ATP = 5-phospho-alpha-D-ribose 1-diphosphate + AMP + H(+) [RHEA:15609]

Not placed at a step:
Member: phosphopentomutase (EC 5.4.2.7). Genes: deoB (SAMN04515677_10569, A0A1G9Q754)
  alpha-D-ribose 1-phosphate = D-ribose 5-phosphate [RHEA:18793]
  2-deoxy-alpha-D-ribose 1-phosphate = 2-deoxy-D-ribose 5-phosphate [RHEA:27658]
Member: phosphopentomutase (EC 5.4.2.7). Genes: deoB (SAMN04515677_10414, A0A1G9NPL6)
  2-deoxy-alpha-D-ribose 1-phosphate = 2-deoxy-D-ribose 5-phosphate [RHEA:27658]
  alpha-D-ribose 1-phosphate = D-ribose 5-phosphate [RHEA:18793]
